Organism: Dimargaris cristalligena. Proteins placed by automatic annotation (unreviewed entries).

Member: phosphatidylinositol N-acetylglucosaminyltransferase (EC 2.4.1.198). Genes: BJ085DRAFT_20273 (A0A4Q0A0S6)
  a 1,2-diacyl-sn-glycero-3-phospho-(1D-myo-inositol) + UDP-N-acetyl-alpha-D-glucosamine = a 6-(N-acetyl-alpha-D-glucosaminyl)-1-(1,2-diacyl-sn-glycero-3-phospho)-1D-myo-inositol + UDP + H(+) [RHEA:14789]
Other members. Genes: BJ085DRAFT_41595 (A0A4P9ZJZ7), BJ085DRAFT_34242 (A0A4P9ZPF0), BJ085DRAFT_41083 (A0A4P9ZQH4), BJ085DRAFT_42084 (A0A4P9ZRV1), BJ085DRAFT_39613 (A0A4P9ZS25), BJ085DRAFT_41236 (A0A4P9ZUC9), BJ085DRAFT_18861 (A0A4P9ZUF6), BJ085DRAFT_19735 (A0A4P9ZVQ9), BJ085DRAFT_40682 (A0A4P9ZY91), BJ085DRAFT_42423 (A0A4P9ZZS6), BJ085DRAFT_15420 (A0A4Q0A0Y9), BJ085DRAFT_36695 (A0A4V1J515), BJ085DRAFT_16445 (A0A4V1J574)

Pathway: glycosylphosphatidylinositol-anchor biosynthesis (glycolipid biosynthesis) in Dimargaris cristalligena.
